L-methionine biosynthesis via salvage pathway in Naasia lichenicola

Class: Amino-acid biosynthesis. Proteins placed by automatic annotation (unreviewed entries).

Sub-pathway: L-methionine from S-methyl-5-thio-alpha-D-ribose 1-phosphate
Step 2 of 6: methylthioribulose 1-phosphate dehydratase (EC 4.2.1.109). Genes: mtnB (E6C64_07360, A0A4V3WTI4)
  5-(methylsulfanyl)-D-ribulose 1-phosphate = 5-methylsulfanyl-2,3-dioxopentyl phosphate + H2O [RHEA:15549]
Step 5 of 6: acireductone dioxygenase (Fe(2+)-requiring) (EC 1.13.11.54); acireductone dioxygenase (Ni(2+)-requiring) (EC 1.13.11.53). Genes: mtnD (E6C64_07410, A0A4S4FNN4)
  1,2-dihydroxy-5-(methylsulfanyl)pent-1-en-3-one + O2 = 4-methylsulfanyl-2-oxobutanoate + formate + 2 H(+) [RHEA:24504]
  1,2-dihydroxy-5-(methylsulfanyl)pent-1-en-3-one + O2 = 3-(methylsulfanyl)propanoate + CO + formate + 2 H(+) [RHEA:14161]
